# Cytoskeleton organisation > actin and tubulin folding > post-CCT Tubulin folding pathway > TFC tubulin folding cofactors > cofactor (TFC-E)

Organism: Zea mays
Source: MapMan bin assignment (PLAZA 5.0)

Genes assigned to this bin (1):
- LOC100273974 (Tubulin-specific chaperone E)

Identifier: 20.3.3.1.5
Parent bin: Cytoskeleton organisation > actin and tubulin folding > post-CCT Tubulin folding pathway > TFC tubulin folding cofactors
